# Phenylalanine metabolism - Dolichospermum compactum
KEGG pathway dcm00360
Organism: Dolichospermum compactum (Prokaryotes > Bacteria > Cyanobacteriota > Dolichospermum)
Projected from a reference pathway through KEGG orthologs, so not all of it need apply to this organism.
Only part of this genome's gene assignments is listed here.
Class: Metabolism > Amino acid metabolism

## Reactions
* 4-Hydroxy-2-oxopentanoate => Acetaldehyde. Acetaldehyde + Pyruvate <=> 4-Hydroxy-2-oxopentanoate (R00750, EC 4.1.3.39). Catalysed by 4-hydroxy 2-oxovalerate aldolase: NIES806_41060.
* Phenylpyruvate <=> L-Phenylalanine. L-Phenylalanine + 2-Oxoglutarate <=> Phenylpyruvate + L-Glutamate (R00694, EC 2.6.1.1, 2.6.1.9). Catalysed by aspartate aminotransferase: NIES806_00970; histidinol-phosphate aminotransferase: NIES806_18490.
* Phenylpyruvate => 2-Hydroxyphenylacetate. Phenylpyruvate + Oxygen <=> 2-Hydroxyphenylacetate + CO2 (R01372, EC 1.13.11.27). Catalysed by 4-hydroxyphenylpyruvate dioxygenase: NIES806_31210.
* 2-Phenylacetamide => Phenylacetic acid. 2-Phenylacetamide + H2O <=> Phenylacetic acid + Ammonia (R02540, EC 3.5.1.4). Catalysed by amidase: NIES806_33800.
